UDP-alpha-D-xylose biosynthesis in Hanstruepera neustonica

Class: Nucleotide-sugar biosynthesis. Proteins placed by automatic annotation (unreviewed entries).

Other members. Genes: C1T31_01120 (A0A2K1E3A6)
